Pathway: Sulfur relay system - Dietzia psychralcaliphila
KEGG pathway dpc04122
Organism: Dietzia psychralcaliphila (Prokaryotes > Bacteria > Actinomycetota > Dietzia)
Derived from the reference map by orthology, which does not show that the pathway is active here.
Class: Genetic Information Processing > Folding, sorting and degradation

## Interactions and regulation (reference wiring, genes placed by orthology)
* A6048_09735 [iscS] activates A6048_03710 [TST]/A6048_12210 [TST]/A6048_15040 [TST].
* A6048_00820 [moaD] binds A6048_04785 [moeZR].
* A6048_00820 [moaD] activates A6048_00730 [MOCS2B].
* A6048_09735 [iscS] activates A6048_04785 [moeZR].

## Genes
* A6048_09735: cysteine desulfurase [K04487; EC 2.8.1.7]
* A6048_03710: thiosulfate sulfurtransferase [K01011; EC 2.8.1.1, 2.8.1.2]
* A6048_12210: thiosulfate sulfurtransferase [K01011; EC 2.8.1.1, 2.8.1.2]
* A6048_15040: thiosulfate sulfurtransferase [K01011; EC 2.8.1.1, 2.8.1.2]
* A6048_09730: tRNA 2-thiouridine(34) synthase MnmA [K00566; EC 2.8.1.13]
* A6048_00730: molybdopterin biosynthesis protein [K03635; EC 2.8.1.12]
* A6048_00815: cyclic pyranopterin phosphate synthase [K03639; EC 4.1.99.22]
* A6048_00820: hypothetical protein [K03636]
* A6048_04785: thiamine biosynthesis protein ThiF [K21147; EC 2.7.7.80, 2.7.7.-, 2.8.1.11, 2.8.1.-]
* A6048_00735: bifunctional molybdenum cofactor biosynthesis protein MoaC/MoaB [K03637; EC 4.6.1.17]
* A6048_14715: thiamine biosynthesis protein ThiS [K03154]
